Organism: Aspergillus saccharolyticus JOP 1030-1. Proteins placed by automatic annotation (unreviewed entries).

Other members. Genes: BP01DRAFT_356597 (A0A318ZEK6), BP01DRAFT_329495 (A0A318ZKC0)

Pathway: selenocysteinyl-tRNA(Sec) biosynthesis (aminoacyl-trna biosynthesis) in Aspergillus saccharolyticus JOP 1030-1.
